A KEGG organism pathway
Organism: Corynebacterium simulans (Prokaryotes > Bacteria > Actinomycetota > Corynebacterium)
Projected from a reference pathway through KEGG orthologs, so not all of it need apply to this organism.

[Genes]
- secD (WM42_2567): protein-export membrane protein SecD [K03072]
- secF (WM42_2568): protein-export membrane protein SecF [K03074]
- secE (WM42_1004): preprotein translocase, SecE subunit [K03073]
- secG (WM42_0149): preprotein translocase, SecG subunit [K03075]
- secY (WM42_0930): preprotein translocase, SecY subunit [K03076]
- yajC (WM42_2566): preprotein translocase, YajC subunit [K03210]
- WM42_1596: membrane insertase, YidC/Oxa1 family domain protein [K03217]
- WM42_1444: membrane insertase, YidC/Oxa1 family domain protein [K03217]
- secA (WM42_0690): preprotein translocase, SecA subunit [K03070; EC 7.4.2.8]
- secA2 (WM42_0055): accessory Sec system translocase SecA2 [K03070; EC 7.4.2.8]
- ftsY (WM42_2352): signal recognition particle-docking protein FtsY [K03110]
- ffh (WM42_2362): signal recognition particle protein [K03106; EC 3.6.5.4]
- tatA (WM42_0088): twin arginine-targeting translocase, TatA/E family protein [K03116]
- WM42_0368: putative sec-independent translocase [K03117]
- tatC (WM42_0087): twin arginine-targeting protein translocase TatC [K03118]

This pathway is Bacterial secretion system - Corynebacterium simulans.
KEGG pathway csp03070
Class: Environmental Information Processing > Membrane transport
